Pathway: Pinene, camphor and geraniol degradation - Planctopirus limnophila
KEGG pathway plm00907
Organism: Planctopirus limnophila (Prokaryotes > Bacteria > Planctomycetota > Planctopirus)
The steps and any description are KEGG's general ones. This genome's genes are matched to them by orthology.
Class: Metabolism > Metabolism of terpenoids and polyketides

## Reactions
* Geraniol => Geranial. Geraniol + NADP+ <=> Geranial + NADPH + H+ (R03581, EC 1.1.1.183). Catalysed by alcohol/geraniol dehydrogenase (NADP+): Plim_2975.
* Nerol => cis-Citral. Nerol + NADP+ <=> cis-Citral + NADPH + H+ (R08083, EC 1.1.1.183). Catalysed by alcohol/geraniol dehydrogenase (NADP+): Plim_2975.
